Organism: Setaria italica
Source: MapMan bin assignment (PLAZA 5.0)

Genes assigned to this bin (5):
Seita.1G229300, Seita.2G394200, Seita.7G154000, Seita.9G121800, Seita.9G378900

MapMan bin: Cellular respiration > oxidative phosphorylation > cytochrome c oxidase complex > core components > component COX6b
Identifier: 2.4.5.1.7
Parent bin: Cellular respiration > oxidative phosphorylation > cytochrome c oxidase complex > core components
